MapMan bin: Protein biosynthesis > organelle machinery > mitochondrial ribosome > mitochondrial ribosome-associated proteins > regulatory protein (PNM1)
Species: Oryza sativa Kitaake
Database: MapMan bin assignment (PLAZA 5.0)
Identifier: 17.7.1.3.1
Parent bin: Protein biosynthesis > organelle machinery > mitochondrial ribosome > mitochondrial ribosome-associated proteins

Genes assigned to this bin (1):
- OsKitaake07g221000
